A KEGG organism pathway
Organism: Limnobaculum parvum (Prokaryotes > Bacteria > Enterobacteria > Limnobaculum)
Projected from a reference pathway through KEGG orthologs, so not all of it need apply to this organism.

## Genes
* HYN51_11675: undecaprenyl-phosphate alpha-N-acetylglucosaminyl 1-phosphate transferase [K02851; EC 2.7.8.33, 2.7.8.35]
* HYN51_09750: UDP-N-acetylglucosamine--undecaprenyl-phosphate N-acetylglucosaminephosphotransferase [K02851; EC 2.7.8.33, 2.7.8.35]
* HYN51_09695: lipopolysaccharide N-acetylmannosaminouronosyltransferase [K02852; EC 2.4.1.180]
* HYN51_09705: TDP-N-acetylfucosamine:lipid II N-acetylfucosaminyltransferase [K12582; EC 2.4.1.325]
* HYN51_08950: serine O-acetyltransferase [K00640; EC 2.3.1.30]

The pathway described above: Exopolysaccharide biosynthesis - Limnobaculum parvum
KEGG pathway lpv00543
Class: Metabolism > Glycan biosynthesis and metabolism
